Protein biosynthesis > translation initiation > mRNA loading > mRNA unwinding factor (eIF4B)
Utricularia gibba, MapMan bin assignment (PLAZA 5.0)

Identifier: 17.4.2.2
Parent bin: Protein biosynthesis > translation initiation > mRNA loading

Genes assigned to this bin (2):
- unitig_52.g17179
- unitig_578.g16748
